Organism: Dermabacter vaginalis AD1-86, genome GCF_001678905.1 (Actinomycetota); 9 of 11 orthologous groups of one pathway present.

- Cdd, Cytidine deaminase (COG0295; EC 3.5.4.5): DAD186_RS07580 (WP_065248152.1, 133 aa)
- SsnA, Cytosine deaminase (COG0402; EC 3.5.4.1): DAD186_RS00335 (WP_065247028.1, 411 aa)
- Upp, Uracil phosphoribosyltransferase (COG0035; EC 2.4.2.9): DAD186_RS00800 (WP_065247102.1, 212 aa)
- PyrR, Uracil phosphoribosyltransferase (COG2065; EC 2.4.2.9): DAD186_RS05745 (WP_065247877.1, 187 aa)
- Udk, Uridine kinase (COG0572; EC 2.7.1.48): DAD186_RS11090 (WP_236886231.1, 377 aa)
- DeoA, Thymidine phosphorylase (COG0213; EC 2.4.2.4): DAD186_RS07575 (WP_065248151.1, 428 aa)
- NrdB, Ribonucleotide reductase beta subunit (COG0208; EC 1.17.4.1): DAD186_RS03030 (WP_016664111.1, 342 aa), DAD186_RS08735 (WP_236886240.1, 323 aa)
- NrdA, Ribonucleotide reductase alpha subunit (COG0209; EC 1.17.4.1): DAD186_RS03025 (WP_065247451.1, 724 aa), DAD186_RS08780 (WP_065248345.1, 711 aa)
- Tdk, Thymidine kinase (COG1435; EC 2.7.1.21): DAD186_RS04730 (WP_016664435.1, 203 aa)
Not found in this genome: Udp (COG2820), URH1 (COG1957)

Pathway or system: Pyrimidine salvage.
